IMP biosynthesis via salvage pathway in Syntrophus aciditrophicus SB

Class: Purine metabolism. Proteins placed by automatic annotation (unreviewed entries).

Sub-pathway: IMP from hypoxanthine
Step 1 of 1: hypoxanthine phosphoribosyltransferase (EC 2.4.2.8). Genes: SYN_02450 (Q2LR80)
  GMP + diphosphate = guanine + 5-phospho-alpha-D-ribose 1-diphosphate [RHEA:25424]
  IMP + diphosphate = hypoxanthine + 5-phospho-alpha-D-ribose 1-diphosphate [RHEA:17973]
